AMP biosynthesis via de novo pathway in Crenobacter intestini

Class: Purine metabolism. Proteins placed by automatic annotation (unreviewed entries).

Sub-pathway: AMP from IMP
Step 1 of 2: adenylosuccinate synthase (EC 6.3.4.4). Genes: purA (E5K04_09145, A0A4T0UTQ3)
  IMP + L-aspartate + GTP = N(6)-(1,2-dicarboxyethyl)-AMP + GDP + phosphate + 2 H(+) [RHEA:15753]
Step 2 of 2: adenylosuccinate lyase (EC 4.3.2.2). Genes: purB (E5K04_14400, A0A4T0UKB9)
  (2S)-2-[5-amino-1-(5-phospho-beta-D-ribosyl)imidazole-4-carboxamido]succinate = 5-amino-1-(5-phospho-beta-D-ribosyl)imidazole-4-carboxamide + fumarate [RHEA:23920]
  N(6)-(1,2-dicarboxyethyl)-AMP = fumarate + AMP [RHEA:16853]
